Gut microbiome atlas model msp_0290: Ascorbate and aldarate metabolism
Organism: Anaeromassilibacillus sp. Marseille-P3876 (metagenomic species pangenome msp_0290)
3 reactions.
The model file names no subsystems; reactions are grouped by the subsystem or pathway that their identifiers have in BiGG, VMH, KEGG or MetaCyc, so a group may be only a fragment of its pathway.

- 2 H2O + NAD + Glucurone -> NADH + 3 H+ + D-Glucarate in the cytosol. D-Glucuronolactone:NAD+ oxidoreductase (EC 1.2.1.3), no gene assigned.
- H2O + L-Galactose 1-phosphate -> Phosphate + H+ + L-Galactose in the cytosol. rxn07489 (EC 3.1.3.-), no gene assigned.
- H2O + L-Ascorbate 6-phosphate -> 3-keto-L-gulonate-6-phosphate in the cytosol. L-ascorbate 6-phosphate lactonase (EC 3.1.1.-), no gene assigned.